One subsystem of EMBL GEMs Melioribacter roseus P3M 2, a genome-scale metabolic model of Melioribacter roseus P3M 2: 5 reactions and 1 gene.
The model file names no subsystems; reactions are grouped by the subsystem or pathway that their identifiers have in BiGG, VMH, KEGG or MetaCyc, so a group may be only a fragment of its pathway.

1. Dehydroshikimate dehydratase, EC 4.2.1.118
   3-Dehydroshikimate => H2O + 3,4-Dihydroxybenzoate  (cytosol)

2. Protocatechuate 3 4 dioxygenase, EC 1.13.11.3
   O2 + 3,4-Dihydroxybenzoate => 2 H+ + Cis,cis-Butadiene-1,2,4-tricarboxylate  (cytosol)

3. MUCCY kt, EC 5.5.1.2
   H+ + Cis,cis-Butadiene-1,2,4-tricarboxylate => 4-Carboxymuconolactone  (cytosol)

4. 3-oxoadipate enol-lactone hydrolase, EC 3.1.1.24
   H2O + 5-Oxo-4,5-dihydrofuran-2-acetate => H+ + 3-Oxoadipate  (cytosol)
   Genes: WP_014856271.1

5. 3-oxoadipate CoA-transferase, EC 2.8.3.6
   Succinyl-CoA + 3-Oxoadipate => 3-Oxoadipyl-CoA + Succinate  (cytosol)

Subsystem: Aromatic Compounds Degradation, B Ketoadipate pathway